L-tryptophan biosynthesis in Aurantimonas endophytica

Class: Amino-acid biosynthesis. Proteins placed by automatic annotation (unreviewed entries).

Sub-pathway: L-tryptophan from chorismate
Step 1 of 5: anthranilate synthase (EC 4.1.3.27). Genes: GGR03_001480 (A0A7W6MNZ6)
  chorismate + L-glutamine = anthranilate + pyruvate + L-glutamate + H(+) [RHEA:21732]
Step 2 of 5: anthranilate phosphoribosyltransferase (EC 2.4.2.18). Genes: trpD (GGR03_000537, A0A7W6MN33)
  N-(5-phospho-beta-D-ribosyl)anthranilate + diphosphate = 5-phospho-alpha-D-ribose 1-diphosphate + anthranilate [RHEA:11768]
Step 3 of 5: phosphoribosylanthranilate isomerase (EC 5.3.1.24). Genes: trpF (GGR03_004356, A0A7W6HHF5)
  N-(5-phospho-beta-D-ribosyl)anthranilate = 1-(2-carboxyphenylamino)-1-deoxy-D-ribulose 5-phosphate [RHEA:21540]
Step 4 of 5: indole-3-glycerol-phosphate synthase (EC 4.1.1.48). Genes: trpC (GGR03_000536, A0A7W6MN51)
  1-(2-carboxyphenylamino)-1-deoxy-D-ribulose 5-phosphate + H(+) = (1S,2R)-1-C-(indol-3-yl)glycerol 3-phosphate + CO2 + H2O [RHEA:23476]
Step 5 of 5: tryptophan synthase (EC 4.2.1.20). Genes: trpA (GGR03_004360, A0A7W6HHG0), trpB (GGR03_004357, A0A7W6HHG3)
  (1S,2R)-1-C-(indol-3-yl)glycerol 3-phosphate + L-serine = D-glyceraldehyde 3-phosphate + L-tryptophan + H2O [RHEA:10532]
